One subsystem of EMBL GEMs Thermobifida fusca YX, a genome-scale metabolic model of Thermobifida fusca YX: 6 reactions and 1 gene.
The model file names no subsystems; reactions are grouped by the subsystem or pathway that their identifiers have in BiGG, VMH, KEGG or MetaCyc, so a group may be only a fragment of its pathway.

1. 3 Hydroxyacyl ACPCoA Transacylase
   (R)-3-Hydroxydodecanoyl-[acyl-carrier protein] + CoA <-> Acyl carrier protein + (R)-3-Hydroxydodecanoyl-CoA  (cytosol)

2. 3 Hydroxyacyl ACPCoA Transacylase
   (R)-3-Hydroxytetradecanoyl-[acyl-carrier protein] + CoA <-> Acyl carrier protein + (R)-3-hydroxytetradecanoyl-coa  (cytosol)

3. 3 Hydroxyacyl ACPCoA Transacylase
   (R)-3-Hydroxyoctanoyl-[acyl-carrier protein] + CoA <-> Acyl carrier protein + (R)-Hydroxyoctanoyl-CoA  (cytosol)

4. 3R  3 Hydroxyacyl CoANADP oxidoreductase, EC 1.1.1.36
   3-Oxooctanoyl-CoA + H+ + NADPH <-> NADP+ + (R)-Hydroxyoctanoyl-CoA  (cytosol)
   Genes: TFU_RS11435 [WP_011292731_1]

5. 3R  3 Hydroxyacyl CoANADP oxidoreductase, EC 1.1.1.36
   3-Oxotetradecanoyl-CoA + H+ + NADPH <-> NADP+ + (R)-3-hydroxytetradecanoyl-coa  (cytosol)
   Genes: TFU_RS11435 [WP_011292731_1]

6. R  Hydroxyacyl CoANADP oxidoreductase
   3-Oxododecanoyl-CoA + H+ + NADPH <-> NADP+ + (R)-3-Hydroxydodecanoyl-CoA  (cytosol)
   Genes: TFU_RS11435 [WP_011292731_1]

Subsystem: PHAs Metabolism